Lactobacillus futsaii JCM 17355 (Tjmoutinho/Lactobacillus): One carbon pool by folate
Organism: Companilactobacillus futsaii
11 reactions and 9 genes.
The model file names no subsystems; reactions are grouped by the subsystem or pathway that their identifiers have in BiGG, VMH, KEGG or MetaCyc, so a group may be only a fragment of its pathway.

1. 5-methyltetrahydrofolate:NADP+ oxidoreductase, EC 1.5.1.20
   NADP + 5-Methyltetrahydrofolate ⇌ NADPH + H+ + 5-10-Methylenetetrahydrofolate  (cytosol)
   Genes: 1423818_._3_._peg_._1017

2. 5,10-methylenetetrahydrofolate:NADP+ oxidoreductase, EC 1.5.1.5
   NADP + 5-10-Methylenetetrahydrofolate ⇌ NADPH + 5-10-Methenyltetrahydrofolate  (cytosol)
   Genes: 1423818_._3_._peg_._1352 and 1423818_._3_._peg_._1352

3. 5,10-Methenyltetrahydrofolate 5-hydrolase(decyclizing), EC 3.5.4.9
   H2O + 5-10-Methenyltetrahydrofolate ⇌ H+ + 10-Formyltetrahydrofolate  (cytosol)
   Genes: 1423818_._3_._peg_._2027 or (1423818_._3_._peg_._1352 and 1423818_._3_._peg_._1352)

4. Formate:tetrahydrofolate ligase (ADP-forming), EC 6.3.4.3
   ATP + Formate + Tetrahydrofolate ⇌ ADP + Phosphate + 10-Formyltetrahydrofolate  (cytosol)
   Genes: 1423818_._3_._peg_._2027

5. rxn03005, EC 2.1.2.2
   2 H+ + Tetrahydrofolate + N-Formyl-GAR ⇌ H2O + 5-10-Methenyltetrahydrofolate + GAR  (cytosol)
   Genes: 1423818_._3_._peg_._1296

6. S-Aminomethyldihydrolipoylprotein:(6S)-tetrahydrofolate aminomethyltransferase (ammonia-forming), EC 2.1.2.10
   H2O + 5-10-Methenyltetrahydrofolate ⇌ H+ + 5-Formyltetrahydrofolate  (cytosol)
   Genes: 1423818_._3_._peg_._1296

7. 5-Formyltetrahydrofolate:L-glutamate N-formiminotransferase, EC 2.1.2.5
   L-Glutamate + 5-Formyltetrahydrofolate ⇌ H+ + Tetrahydrofolate + N-Formyl-L-glutamate  (cytosol)
   Genes: 1423818_._3_._peg_._1342

8. 5,6,7,8-Tetrahydrofolate:NADP+ oxidoreductase, EC 1.5.1.3
   NADP + Tetrahydrofolate ⇌ NADPH + H+ + Dihydrofolate  (cytosol)
   Genes: 1423818_._3_._peg_._1081 or 1423818_._3_._peg_._12

9. Dihydrofolate:NADP+ oxidoreductase, EC 1.5.1.3
   NADP + Dihydrofolate ⇌ NADPH + H+ + Folate  (cytosol)
   Genes: 1423818_._3_._peg_._1081 or 1423818_._3_._peg_._12

10. 5-Formyltetrahydrofolate cyclo-ligase (ADP-forming), EC 6.3.3.2
   ATP + 5-Formyltetrahydrofolate → ADP + Phosphate + 5-10-Methenyltetrahydrofolate  (cytosol)
   Genes: 1423818_._3_._peg_._2541 or 1423818_._3_._peg_._2567

11. 5-methyltetrahydrofolate:NAD+ oxidoreductase, EC 1.5.1.20
   NAD + 5-Methyltetrahydrofolate ⇌ NADH + H+ + 5-10-Methylenetetrahydrofolate  (cytosol)
   Genes: 1423818_._3_._peg_._1017